Chorismate biosynthesis in Cytobacillus firmus

Class: Metabolic intermediate biosynthesis. Proteins placed by automatic annotation (unreviewed entries).

Sub-pathway: chorismate from D-erythrose 4-phosphate and phosphoenolpyruvate
Step 2 of 7: 3-dehydroquinate synthase (EC 4.2.3.4). Genes: aroB (DFO70_11218, A0A366JM85)
  7-phospho-2-dehydro-3-deoxy-D-arabino-heptonate = 3-dehydroquinate + phosphate [RHEA:21968]
Step 3 of 7: 3-dehydroquinate dehydratase (EC 4.2.1.10). Genes: aroQ (DFO70_11179, A0A366JNC5)
  3-dehydroquinate = 3-dehydroshikimate + H2O [RHEA:21096]
Step 4 of 7: shikimate dehydrogenase (NADP(+)) (EC 1.1.1.25). Genes: aroE (DFO70_105307, A0A366JYX3)
  shikimate + NADP(+) = 3-dehydroshikimate + NADPH + H(+) [RHEA:17737]
Step 5 of 7: shikimate kinase (EC 2.7.1.71). Genes: aroK (DFO70_11163, A0A366JRE6)
  shikimate + ATP = 3-phosphoshikimate + ADP + H(+) [RHEA:13121]
Step 6 of 7: 3-phosphoshikimate 1-carboxyvinyltransferase (EC 2.5.1.19). Genes: aroA (DFO70_11222, A0A366JP52)
  3-phosphoshikimate + phosphoenolpyruvate = 5-O-(1-carboxyvinyl)-3-phosphoshikimate + phosphate [RHEA:21256]
Step 7 of 7: chorismate synthase (EC 4.2.3.5). Genes: aroC (DFO70_11217, A0A366JNL6)
  5-O-(1-carboxyvinyl)-3-phosphoshikimate = chorismate + phosphate [RHEA:21020]
